UDP-alpha-D-xylose biosynthesis in Aestuariibaculum marinum

Class: Nucleotide-sugar biosynthesis. Proteins placed by automatic annotation (unreviewed entries).

Other members. Genes: ICJ85_04985 (A0A8J6Q3S8)
